EMBL GEMs Trichococcus ilyis: Arginine and proline metabolism
Organism: Trichococcus ilyis
17 reactions and 15 genes.
The model file names no subsystems; reactions are grouped by the subsystem or pathway that their identifiers have in BiGG, VMH, KEGG or MetaCyc, so a group may be only a fragment of its pathway.

1. Acetylornithine transaminase (ACOTA), EC 2.6.1.11
   N2-Acetyl-L-ornithine + 2-Oxoglutarate <=> N-Acetyl-L-glutamate 5-semialdehyde + L-Glutamate  (cytosol)
   Genes: WP_068624043.1

2. N-acetyl-g-glutamyl-phosphate reductase (AGPR), EC 1.2.1.38
   N-Acetyl-L-glutamate 5-semialdehyde + NADP+ + Phosphate <=> N-Acetyl-L-glutamyl 5-phosphate + H+ + NADPH  (cytosol)
   Genes: WP_068624039.1

3. N-acetylornithine deacetylase (NACODA)
   N-Acetyl-L-glutamate 5-semialdehyde + H2O => Acetate + L-Glutamate 5-semialdehyde  (cytosol)

4. L-glutamate 5-semialdehyde dehydratase (spontaneous) (G5SADs)
   L-Glutamate 5-semialdehyde => 1-Pyrroline-5-carboxylate + H+ + H2O  (cytosol)
   Genes: none (spontaneous)

5. Pyrroline-5-carboxylate reductase (P5CR), EC 1.5.1.2
   1-Pyrroline-5-carboxylate + 2 H+ + NADPH => NADP+ + L-Proline  (cytosol)
   Genes: WP_068622666.1

6. Pyrroline-5-carboxylate reductase(nadh) (P5CRx), EC 1.5.99.8
   1-Pyrroline-5-carboxylate + 2 H+ + NADH => NAD+ + L-Proline  (cytosol)
   Genes: WP_068622666.1

7. N-acetylglutamate synthase (ACGS), EC 2.3.1.1
   Acetyl-CoA + L-Glutamate => N-Acetyl-L-glutamate + CoA + H+  (cytosol)
   Genes: WP_068624041.1

8. Acetylglutamate kinase (ACGK), EC 2.7.2.8
   N-Acetyl-L-glutamate + ATP => N-Acetyl-L-glutamyl 5-phosphate + ADP  (cytosol)
   Genes: WP_068624051.1

9. Glutamate 5-kinase (GLU5K), EC 2.7.2.11
   ATP + L-Glutamate => ADP + L-Glutamate 5-phosphate  (cytosol)
   Genes: WP_068624924.1

10. Glutamate-5-semialdehyde dehydrogenase (G5SD), EC 1.2.1.41
   L-Glutamate 5-phosphate + H+ + NADPH => L-Glutamate 5-semialdehyde + NADP+ + Phosphate  (cytosol)
   Genes: WP_068624922.1

11. Carbamoyl-phosphate synthase (glutamine-hydrolysing) (CBPS), EC 6.3.5.5
   2 ATP + L-Glutamine + H2O + Bicarbonate => 2 ADP + Carbamoyl phosphate + L-Glutamate + 2 H+ + Phosphate  (cytosol)
   Genes: (WP_068623105.1 and WP_068623106.1) or (WP_068623106.1 and WP_068624045.1)

12. Ornithine carbamoyltransferase (OCBT), EC 2.1.3.3
   Carbamoyl phosphate + Ornithine <=> L-Citrulline + H+ + Phosphate  (cytosol)
   Genes: WP_068624037.1

13. Argininosuccinate synthase (ARGSS), EC 6.3.4.5
   L-Aspartate + ATP + L-Citrulline => AMP + N(omega)-(L-Arginino)succinate + H+ + Diphosphate  (cytosol)
   Genes: WP_068620856.1 or WP_068623466.1

14. Argininosuccinate lyase (ARGSL), EC 4.3.2.1
   N(omega)-(L-Arginino)succinate <=> L-Arginine + Fumarate  (cytosol)
   Genes: WP_068623466.1

15. Arginine decarboxylase (ARGDC), EC 4.1.1.19
   L-Arginine + H+ => Agmatine + CO2  (cytosol)
   Genes: WP_068623367.1

16. Agmatinase (AGMT), EC 3.5.3.11
   Agmatine + H2O => Putrescine + Urea  (cytosol)
   Genes: WP_068623366.1

17. Ornithine Decarboxylase (ORNDC), EC 4.1.1.17
   H+ + Ornithine => CO2 + Putrescine  (cytosol)
   Genes: WP_068623367.1

Genes: WP_068624051.1, WP_068624041.1, WP_068624043.1, WP_068623366.1, WP_068624039.1, WP_068623367.1, WP_068623466.1, WP_068620856.1, WP_068623105.1, WP_068623106.1, WP_068624045.1, WP_068624922.1, WP_068624924.1, WP_068624037.1, WP_068622666.1